Organism: Ascochyta lentis. Proteins placed by automatic annotation (unreviewed entries).

Sub-pathway: 2-oxobutanoate from L-threonine
Step 1 of 1: threonine ammonia-lyase (EC 4.3.1.19). Genes: EKO04_003290 (A0A8H7MFH1)
  L-threonine = 2-oxobutanoate + NH4(+) [RHEA:22108]

Sub-pathway: L-isoleucine from 2-oxobutanoate
Step 1 of 4: acetolactate synthase (EC 2.2.1.6). Genes: EKO04_004781 (A0A8H7MJF0)
  2 pyruvate + H(+) = (2S)-2-acetolactate + CO2 [RHEA:25249]
Step 2 of 4: ketol-acid reductoisomerase (NADP(+)) (EC 1.1.1.86); ketol-acid reductoisomerase [NAD(P)(+)] (EC 1.1.1.383). Genes: EKO04_001661 (A0A8H7JBD7)
  (2R)-2,3-dihydroxy-3-methylbutanoate + NADP(+) = (2S)-2-acetolactate + NADPH + H(+) [RHEA:22068]
  (2R,3R)-2,3-dihydroxy-3-methylpentanoate + NADP(+) = (S)-2-ethyl-2-hydroxy-3-oxobutanoate + NADPH + H(+) [RHEA:13493]
Step 3 of 4: dihydroxy-acid dehydratase (EC 4.2.1.9). Genes: EKO04_011455 (A0A8H7ISJ8), EKO04_010220 (A0A8H7IV57)
  (2R,3R)-2,3-dihydroxy-3-methylpentanoate = (S)-3-methyl-2-oxopentanoate + H2O [RHEA:27694]
  (2R)-2,3-dihydroxy-3-methylbutanoate = 3-methyl-2-oxobutanoate + H2O [RHEA:24809]

Not placed at a step:
Other members. Genes: EKO04_008210 (A0A8H7MCC2)

Pathway: L-isoleucine biosynthesis (amino-acid biosynthesis) in Ascochyta lentis.
